A KEGG organism pathway
Organism: Staphylococcus haemolyticus JCSC1435 (Prokaryotes > Bacteria > Bacilli > Staphylococcus)
Genes are placed on KEGG's reference pathway by orthology. The organism may not use every step.

Reactions:
  Acetyl-CoA => Acetoacetyl-CoA. 2 Acetyl-CoA <=> CoA + Acetoacetyl-CoA (R00238, EC 2.3.1.9). Catalysed by acetyl-CoA C-acetyltransferase: mvaC (SH0510), SH2417.
  2-Phosphoglycolate => Glycolate. 2-Phosphoglycolate + H2O <=> Glycolate + Orthophosphate (R01334, EC 3.1.3.18). Catalysed by phosphoglycolate phosphatase: unnamed protein product (SH2437).
  Hydrogen peroxide => Oxygen. 2 Hydrogen peroxide <=> Oxygen + 2 H2O (R00009, EC 1.11.1.6). Catalysed by catalase: katA (SH1573).
  Glycine => L-Serine. 5,10-Methylenetetrahydrofolate + Glycine + H2O <=> Tetrahydrofolate + L-Serine (R00945, EC 2.1.2.1). Catalysed by glycine hydroxymethyltransferase: glyA (SH0922).
  Hydroxypyruvate => D-Glycerate. D-Glycerate + NAD+ <=> Hydroxypyruvate + NADH + H+ (R01388, EC 1.1.1.26). Catalysed by glyoxylate reductase: unnamed protein product (SH2023).
  Glycine => Ammonia. Glycine + Tetrahydrofolate + NAD+ <=> 5,10-Methylenetetrahydrofolate + Ammonia + CO2 + NADH + H+ (R01221, EC 1.4.1.27). Catalysed by glycine cleavage system P protein (glycine dehydrogenase) subunit 1: SH1380; glycine cleavage system P protein (glycine dehydrogenase) subunit 2: SH1381; dihydrolipoyl dehydrogenase: pdhD (SH1856), SH1397, unnamed protein product (SH0223), unnamed protein product (SH0227); glycine cleavage system T protein (aminomethyltransferase): unnamed protein product (SH1379); glycine cleavage system H protein: unnamed protein product (SH2051).
  Acetyl-CoA + Oxaloacetate <=> Citrate. Citrate + CoA <=> Acetyl-CoA + H2O + Oxaloacetate (R00351, EC 2.3.3.1, 2.3.3.5). Catalysed by citrate synthase: citZ (SH1230).
  Citrate <=> cis-Aconitate. Citrate <=> cis-Aconitate + H2O (R01325, EC 4.2.1.3). Catalysed by aconitate hydratase: citB (SH1558).
  cis-Aconitate <=> Isocitrate. Isocitrate <=> cis-Aconitate + H2O (R01900, EC 4.2.1.3). Catalysed by aconitate hydratase: citB.
  Formate <=> CO2. Formate + NAD+ <=> H+ + CO2 + NADH (R00519, EC 1.17.1.9). Catalysed by formate dehydrogenase major subunit: unnamed protein product (SH0748).
  Glycolaldehyde <=> Glycolate. Glycolaldehyde + NAD+ + H2O <=> Glycolate + NADH + H+ (R01333, EC 1.2.1.21). Catalysed by lactaldehyde dehydrogenase / glycolaldehyde dehydrogenase: unnamed protein product (SH0552).
  Glycolate <=> Glyoxylate. Glycolate + NAD+ <=> Glyoxylate + NADH + H+ (R00717, EC 1.1.1.26). Catalysed by glyoxylate reductase: unnamed protein product.
  L-Glutamate => L-Glutamine. ATP + L-Glutamate + Ammonia <=> ADP + Orthophosphate + L-Glutamine (R00253, EC 6.3.1.2). Catalysed by glutamine synthetase: glnA (SH1600).
  D-Glycerate => 2-Phospho-D-glycerate. D-Glycerate + ATP <=> 2-Phospho-D-glycerate + ADP (R08572, EC 2.7.1.165). Catalysed by glycerate 2-kinase: unnamed protein product (SH0631), unnamed protein product (SH2149).
  Acetate => Acetyl-CoA. ATP + Acetate + CoA <=> AMP + Diphosphate + Acetyl-CoA (R00235, EC 6.2.1.1). Catalysed by acetyl-CoA synthetase: acs (SH0436), acsA (SH1189).
  4-Hydroxy-2-oxoglutarate <=> Pyruvate + Glyoxylate (R00470, EC 4.1.3.42). Catalysed by 2-dehydro-3-deoxyphosphogluconate aldolase / (4S)-4-hydroxy-2-oxoglutarate aldolase: unnamed protein product (SH2651).

The pathway described above: Glyoxylate and dicarboxylate metabolism - Staphylococcus haemolyticus JCSC1435
KEGG pathway sha00630
Class: Metabolism > Carbohydrate metabolism

Modules complete in this genome:
  Glycine cleavage system (M00621)
